Pathway: Glyoxylate and dicarboxylate metabolism - Aliinostoc sp. HNIBRCY26
KEGG pathway alih00630
Organism: Aliinostoc sp. HNIBRCY26 (Prokaryotes > Bacteria > Cyanobacteriota > Aliinostoc)
Genes are placed on KEGG's reference pathway by orthology. The organism may not use every step.
Only part of this genome's gene assignments is listed here.
Class: Metabolism > Carbohydrate metabolism

[Reactions]
* Glycolate + Oxygen <=> Glyoxylate + Hydrogen peroxide (R00475, EC 1.1.3.15). Catalysed by glycolate dehydrogenase FAD-linked subunit: glcD (ACQFX9_03120).
* Glycine => Ammonia. Glycine + Tetrahydrofolate + NAD+ <=> 5,10-Methylenetetrahydrofolate + Ammonia + CO2 + NADH + H+ (R01221, EC 1.4.1.27). Catalysed by dihydrolipoyl dehydrogenase: lpdA (ACQFX9_12925); glycine cleavage system T protein (aminomethyltransferase): gcvT (ACQFX9_07570).
* Citrate <=> cis-Aconitate. Citrate <=> cis-Aconitate + H2O (R01325, EC 4.2.1.3). Catalysed by aconitate hydratase 2 / 2-methylisocitrate dehydratase: acnB (ACQFX9_09915).
* cis-Aconitate <=> Isocitrate. Isocitrate <=> cis-Aconitate + H2O (R01900, EC 4.2.1.3). Catalysed by aconitate hydratase 2 / 2-methylisocitrate dehydratase: acnB.
* Glycolate => Glyoxylate. Glycolate + Acceptor <=> Glyoxylate + Reduced acceptor (R00476, EC 1.1.99.14). Catalysed by glycolate dehydrogenase FAD-linked subunit: glcD.
* L-Glutamate => L-Glutamine. ATP + L-Glutamate + Ammonia <=> ADP + Orthophosphate + L-Glutamine (R00253, EC 6.3.1.2). Catalysed by glutamine synthetase: glnA (ACQFX9_10405).
* Acetate => Acetyl-CoA. ATP + Acetate + CoA <=> AMP + Diphosphate + Acetyl-CoA (R00235, EC 6.2.1.1). Catalysed by acetyl-CoA synthetase: acs (ACQFX9_04630).
* N-Formylderivatives => Formate. 10-Formyltetrahydrofolate + H2O <=> Formate + Tetrahydrofolate (R00944, EC 3.5.1.10). Catalysed by formyltetrahydrofolate deformylase: purU (ACQFX9_20680).
